A KEGG organism pathway
Organism: Salvia miltiorrhiza (redroot sage) (Eukaryotes > Plants > Eudicots > Mint family)
Genes are placed on KEGG's reference pathway by orthology. The organism may not use every step.
Only part of this genome's gene assignments is listed here.

Reaction sequence 1 (genes listed for only part of it):
1. L-Glutamate => L-Glutamyl-tRNA(Glu). tRNA(Glu) + L-Glutamate + ATP <=> L-Glutamyl-tRNA(Glu) + Diphosphate + AMP (R05578, EC 6.1.1.17). Catalysed by glutamyl-tRNA synthetase: 131008920.
2. L-Glutamyl-tRNA(Glu) => (S)-4-Amino-5-oxopentanoate. Reaction R04109.
3. (S)-4-Amino-5-oxopentanoate => 5-Aminolevulinate. 5-Aminolevulinate <=> (S)-4-Amino-5-oxopentanoate (R02272, EC 5.4.3.8). Catalysed by glutamate-1-semialdehyde 2,1-aminomutase: 130992879.
4. 5-Aminolevulinate => Porphobilinogen. 2 5-Aminolevulinate <=> Porphobilinogen + 2 H2O (R00036, EC 4.2.1.24). Catalysed by porphobilinogen synthase: 131011874.
5. Porphobilinogen => Hydroxymethylbilane. 4 Porphobilinogen + H2O <=> Hydroxymethylbilane + 4 Ammonia (R00084, EC 2.5.1.61). Catalysed by hydroxymethylbilane synthase: 130986043.
6. Hydroxymethylbilane => Uroporphyrinogen III. Hydroxymethylbilane <=> Uroporphyrinogen III + H2O (R03165, EC 4.2.1.75). Catalysed by uroporphyrinogen-III synthase: 131010361.
7. Uroporphyrinogen III => Coproporphyrinogen III. Reaction R03197.
8. Coproporphyrinogen III => Protoporphyrinogen IX. Coproporphyrinogen III + Oxygen <=> Protoporphyrinogen IX + 2 CO2 + 2 H2O (R03220, EC 1.3.3.3). Catalysed by coproporphyrinogen III oxidase: 131026207.
9. Protoporphyrinogen IX => Protoporphyrin. Protoporphyrinogen IX + 3 Oxygen <=> Protoporphyrin + 3 Hydrogen peroxide (R03222, EC 1.3.3.4). Catalysed by protoporphyrinogen/coproporphyrinogen III oxidase: 130987415.
10. Protoporphyrin => Heme. Reaction R00310.

Reaction sequence 2 (genes listed for only part of it):
1. L-Glutamyl-tRNA(Glu) => (S)-4-Amino-5-oxopentanoate. Reaction R04109.
2. (S)-4-Amino-5-oxopentanoate => 5-Aminolevulinate. Reaction R02272 (130992879), as in step 3 of reaction sequence 1.
3. 5-Aminolevulinate => Porphobilinogen. Reaction R00036 (131011874), as in step 4 of reaction sequence 1.
4. Porphobilinogen => Hydroxymethylbilane. Reaction R00084 (130986043), as in step 5 of reaction sequence 1.
5. Hydroxymethylbilane => Uroporphyrinogen III. Reaction R03165 (131010361), as in step 6 of reaction sequence 1.
6. Uroporphyrinogen III => Precorrin 2. 2 S-Adenosyl-L-methionine + Uroporphyrinogen III <=> 2 S-Adenosyl-L-homocysteine + Precorrin 2 (R03194, EC 2.1.1.107). Catalysed by uroporphyrin-III C-methyltransferase: 131015956.
7. Precorrin 2 => Sirohydrochlorin. Reaction R03947.
8. Sirohydrochlorin => Siroheme. Siroheme + 2 H+ <=> Fe2+ + Sirohydrochlorin (R02864, EC 4.99.1.4). Catalysed by sirohydrochlorin ferrochelatase: 130989352.

Further reactions:
Coproporphyrinogen III => Coproporphyrin III. Coproporphyrinogen III + 3 Oxygen <=> Coproporphyrin III + 3 Hydrogen peroxide (R04178, EC 1.3.3.15). Catalysed by protoporphyrinogen/coproporphyrinogen III oxidase: 130987415.
Protoporphyrin => Magnesium protoporphyrin. ATP + Protoporphyrin + Magnesium cation + H2O <=> ADP + Orthophosphate + Magnesium protoporphyrin + 2 H+ (R03877, EC 6.6.1.1). Catalysed by magnesium chelatase subunit H: 131001440; magnesium chelatase subunit I: 130985408.
Magnesium protoporphyrin => Magnesium protoporphyrin monomethyl ester. S-Adenosyl-L-methionine + Magnesium protoporphyrin <=> S-Adenosyl-L-homocysteine + Magnesium protoporphyrin monomethyl ester (R04237, EC 2.1.1.11). Catalysed by magnesium-protoporphyrin O-methyltransferase: 130987976.
Magnesium protoporphyrin monomethyl ester => 13(1)-Hydroxy-magnesium-protoporphyrin IX 13-monomethyl ester. Magnesium protoporphyrin monomethyl ester + NADPH + H+ + Oxygen <=> 13(1)-Hydroxy-magnesium-protoporphyrin IX 13-monomethyl ester + NADP+ + H2O (R06265, EC 1.14.13.81). Catalysed by magnesium-protoporphyrin IX monomethyl ester (oxidative) cyclase: 131003537.
13(1)-Hydroxy-magnesium-protoporphyrin IX 13-monomethyl ester => 13(1)-Oxo-magnesium-protoporphyrin IX 13-monomethyl ester. 13(1)-Hydroxy-magnesium-protoporphyrin IX 13-monomethyl ester + NADPH + H+ + Oxygen <=> 13(1)-Oxo-magnesium-protoporphyrin IX 13-monomethyl ester + NADP+ + 2 H2O (R06266, EC 1.14.13.81). Catalysed by magnesium-protoporphyrin IX monomethyl ester (oxidative) cyclase: 131003537.
13(1)-Oxo-magnesium-protoporphyrin IX 13-monomethyl ester => Divinylprotochlorophyllide. 13(1)-Oxo-magnesium-protoporphyrin IX 13-monomethyl ester + NADPH + H+ + Oxygen <=> Divinylprotochlorophyllide + NADP+ + 2 H2O (R06267, EC 1.14.13.81). Catalysed by magnesium-protoporphyrin IX monomethyl ester (oxidative) cyclase: 131003537.
Chlorophyllide => Chlorophyll a. Chlorophyllide + Phytyl diphosphate <=> Chlorophyll a + Diphosphate (R06284, EC 2.5.1.62). Catalysed by chlorophyll/bacteriochlorophyll a synthase: 131002620.
Chlorophyll a => Chlorophyllide. Chlorophyll a + H2O <=> Chlorophyllide + Phytol (R05618, EC 3.1.1.14). Catalysed by chlorophyllase: 130992773.
Pheophorbide a => Red chlorophyll catabolite. Pheophorbide a + 2 Reduced ferredoxin + 2 H+ + Oxygen <=> Red chlorophyll catabolite + 2 Oxidized ferredoxin (R08921, EC 1.14.15.17). Catalysed by pheophorbide a oxygenase: 131020025.
Bacteriochlorophyllide b => Geranylgeranyl bacteriochlorophyllide b. Bacteriochlorophyllide b + Geranylgeranyl diphosphate <=> Geranylgeranyl bacteriochlorophyllide b + Diphosphate (R11517, EC 2.5.1.133). Catalysed by chlorophyll/bacteriochlorophyll a synthase: 131002620.
Bacteriochlorophyllide a => Geranylgeranyl bacteriochlorophyllide a. Geranylgeranyl diphosphate + Bacteriochlorophyllide a <=> Geranylgeranyl bacteriochlorophyllide a + Diphosphate (R11514, EC 2.5.1.133). Catalysed by chlorophyll/bacteriochlorophyll a synthase: 131002620.
Chlorophyllide b => Chlorophyll b. Chlorophyllide b + Phytyl diphosphate <=> Chlorophyll b + Diphosphate (R09067, EC 2.5.1.62). Catalysed by chlorophyll/bacteriochlorophyll a synthase: 131002620.
Chlorophyll b => Chlorophyllide b. Chlorophyll b + H2O <=> Chlorophyllide b + Phytol (R09068, EC 3.1.1.14). Catalysed by chlorophyllase: 130992773.
7(1)-Hydroxychlorophyll a => Chlorophyll a. 7(1)-Hydroxychlorophyll a + 2 Reduced ferredoxin + 2 H+ <=> Chlorophyll a + 2 Oxidized ferredoxin + H2O (R09071, EC 1.17.7.2). Catalysed by 7-hydroxymethyl chlorophyll a reductase: 130991832.
Divinyl chlorophyllide a => Chlorophyllide. Divinyl chlorophyllide a + NADPH + H+ <=> Chlorophyllide + NADP+ (R06272, EC 1.3.1.75). Catalysed by divinyl chlorophyllide a 8-vinyl-reductase: 130991651.
Divinylprotochlorophyllide => Protochlorophyllide. Divinylprotochlorophyllide + NADPH + H+ <=> Protochlorophyllide + NADP+ (R06896, EC 1.3.1.75). Catalysed by divinyl chlorophyllide a 8-vinyl-reductase: 130991651.
Fe2+ => Fe3+. Oxygen + 4 Fe2+ + 4 H+ <=> 4 Fe3+ + 2 H2O (R00078, EC 1.16.3.1). Catalysed by ferritin heavy chain: 131002006, 131006588, 131022696; frataxin: 130999340, 131012618.
Biliverdin => (3Z)-Phytochromobilin. (3Z)-Phytochromobilin + 2 Oxidized ferredoxin <=> Biliverdin + 2 Reduced ferredoxin (R03678, EC 1.3.7.4). Catalysed by phytochromobilin:ferredoxin oxidoreductase: 131006824.
Heme => Heme O. Heme + H2O + trans,trans-Farnesyl diphosphate <=> Heme O + Diphosphate (R07411, EC 2.5.1.141). Catalysed by heme o synthase: 131022157.
Heme => Biliverdin + Fe2+. Heme + 6 Reduced ferredoxin + 3 Oxygen + 6 H+ <=> Biliverdin + Fe2+ + CO + 6 Oxidized ferredoxin + 3 H2O (R11579, EC 1.14.15.20). Catalysed by heme oxygenase (biliverdin-producing, ferredoxin): 130988367.

Name of this pathway: Porphyrin metabolism - Salvia miltiorrhiza (redroot sage)
KEGG pathway smil00860
Class: Metabolism > Metabolism of cofactors and vitamins

Porphyrins are a group of chemical compounds with the backbone ring structure consisting of four linked pyrrole units. Metal complexes of porphyrins, as well as those of corrinoids with the one-carbon shorter ring structure, play important biological roles. They include iron-containing heme, magnesium-containing chlorophyll, nickel-containing coenzyme F430 and cobalt-containing cobamide (such as vitamin B12 coenzyme) as shown in this map.

Modules complete in this genome:
Heme biosynthesis, plants and bacteria, glutamate => heme (M00121)
